# Cell cycle organisation > mitosis and meiosis > meiotic recombination > DNA strand exchange > RPA presynaptic filament assembly factor complex > component RPA1

Organism: Petunia axillaris
Source: MapMan bin assignment (PLAZA 5.0)

Genes assigned to this bin (3):
- Peaxi162Scf00201g00330
- Peaxi162Scf00408g00837
- Peaxi162Scf00724g00059

Identifier: 13.3.5.4.4.1
Parent bin: Cell cycle organisation > mitosis and meiosis > meiotic recombination > DNA strand exchange > RPA presynaptic filament assembly factor complex
